D-Amino acid metabolism - Shewanella livingstonensis
KEGG pathway slj00470
Organism: Shewanella livingstonensis (Prokaryotes > Bacteria > other Gammaproteobacteria > Shewanella)
The steps and any description are KEGG's general ones. This genome's genes are matched to them by orthology.
Class: Metabolism > Metabolism of other amino acids

[Reactions]
  L-Arginine <=> D-Arginine (R00567, EC 5.1.1.10). Catalysed by amino-acid racemase: EGC82_12060.
  L-Alanine <=> D-Alanine (R00401, EC 5.1.1.1). Catalysed by alanine racemase: alr (EGC82_19045).
  D-Alanine => D-Alanyl-D-alanine. ATP + 2 D-Alanine <=> ADP + Orthophosphate + D-Alanyl-D-alanine (R01150, EC 6.3.2.4). Catalysed by D-alanine-D-alanine ligase: EGC82_08380.
  L-Glutamine <=> D-Glutamine (R00579, EC 5.1.1.10). Catalysed by amino-acid racemase: EGC82_12060.
  D-Glutamine => D-Glutamate. D-Glutamine + H2O <=> D-Glutamate + Ammonia (R01579, EC 3.5.1.2). Catalysed by glutaminase: EGC82_16505.
  D-Glutamate => UDP-N-acetylmuramoyl-L-alanyl-D-glutamate. ATP + UDP-N-acetylmuramoyl-L-alanine + D-Glutamate <=> ADP + Orthophosphate + UDP-N-acetylmuramoyl-L-alanyl-D-glutamate (R02783, EC 6.3.2.9). Catalysed by UDP-N-acetylmuramoylalanine--D-glutamate ligase: EGC82_02785.
  L-Glutamate <=> D-Glutamate (R00260, EC 5.1.1.3). Catalysed by glutamate racemase: EGC82_01780.
  L-Serine <=> D-Serine (R00589, EC 5.1.1.10). Catalysed by amino-acid racemase: EGC82_12060.
  L-Ornithine <=> D-Ornithine (R00672, EC 5.1.1.10). Catalysed by amino-acid racemase: EGC82_12060.
  L-Cysteine <=> D-Cysteine (R00903, EC 5.1.1.10). Catalysed by amino-acid racemase: EGC82_12060.
  LL-2,6-Diaminoheptanedioate <=> meso-2,6-Diaminoheptanedioate (R02735, EC 5.1.1.7). Catalysed by diaminopimelate epimerase: EGC82_03735.
  meso-2,6-Diaminoheptanedioate => L-Lysine. meso-2,6-Diaminoheptanedioate <=> L-Lysine + CO2 (R00451, EC 4.1.1.20). Catalysed by diaminopimelate decarboxylase: lysA (EGC82_03730).
  L-Lysine <=> D-Lysine (R00460, EC 5.1.1.10). Catalysed by amino-acid racemase: EGC82_12060.
